A KEGG organism pathway
Organism: Cupriavidus pauculus (Prokaryotes > Bacteria > Betaproteobacteria > Cupriavidus)
The steps and any description are KEGG's general ones. This genome's genes are matched to them by orthology.

[Reaction sequence 1]
1. D-Fructose 6-phosphate + D-Glyceraldehyde 3-phosphate <=> D-Erythrose 4-phosphate + D-Xylulose 5-phosphate (R01067, EC 2.2.1.1). Catalysed by transketolase: tkt (EHF44_08165), EHF44_27375, EHF44_27380.
2. D-Erythrose 4-phosphate + D-Fructose 6-phosphate <=> Sedoheptulose 7-phosphate + D-Glyceraldehyde 3-phosphate. Sedoheptulose 7-phosphate + D-Glyceraldehyde 3-phosphate <=> D-Erythrose 4-phosphate + D-Fructose 6-phosphate (R08575, EC 2.2.1.2). Catalysed by transaldolase: tal (EHF44_12285).
3. Sedoheptulose 7-phosphate + D-Glyceraldehyde 3-phosphate <=> D-Ribose 5-phosphate + D-Xylulose 5-phosphate (R01641, EC 2.2.1.1). Catalysed by transketolase: tkt, EHF44_27375, EHF44_27380.
4. D-Xylulose 5-phosphate <=> D-Ribulose 5-phosphate. D-Ribulose 5-phosphate <=> D-Xylulose 5-phosphate (R01529, EC 5.1.3.1). Catalysed by ribulose-phosphate 3-epimerase: EHF44_07465.
5. D-Ribulose 5-phosphate <=> D-Ribose 5-phosphate. D-Ribose 5-phosphate <=> D-Ribulose 5-phosphate (R01056, EC 5.3.1.6). Catalysed by ribose 5-phosphate isomerase A: rpiA (EHF44_12290).

[Reaction sequence 2]
1. beta-D-Glucose 6-phosphate => D-Glucono-1,5-lactone 6-phosphate. beta-D-Glucose 6-phosphate + NADP+ <=> D-Glucono-1,5-lactone 6-phosphate + NADPH + H+ (R02736, EC 1.1.1.363, 1.1.1.49). Catalysed by glucose-6-phosphate 1-dehydrogenase: zwf (EHF44_21720).
2. D-Glucono-1,5-lactone 6-phosphate => 6-Phospho-D-gluconate. D-Glucono-1,5-lactone 6-phosphate + H2O <=> 6-Phospho-D-gluconate (R02035, EC 3.1.1.31). Catalysed by 6-phosphogluconolactonase: pgl (EHF44_21715).
3. 6-Phospho-D-gluconate => 2-Dehydro-3-deoxy-6-phospho-D-gluconate. 6-Phospho-D-gluconate <=> 2-Dehydro-3-deoxy-6-phospho-D-gluconate + H2O (R02036, EC 4.2.1.12). Catalysed by phosphogluconate dehydratase: EHF44_17160, EHF44_21725.
4. 2-Dehydro-3-deoxy-6-phospho-D-gluconate <=> D-Glyceraldehyde 3-phosphate + Pyruvate (R05605, EC 4.1.2.14). Catalysed by 2-dehydro-3-deoxyphosphogluconate aldolase / (4S)-4-hydroxy-2-oxoglutarate aldolase: EHF44_25455.

[Reaction sequence 3 (genes listed for only part of it)]
1. beta-D-Glucose 6-phosphate => D-Glucono-1,5-lactone 6-phosphate. Reaction R02736 (zwf), as in step 1 of reaction sequence 2. Alternatively: beta-D-Glucose 6-phosphate + NAD+ <=> D-Glucono-1,5-lactone 6-phosphate + NADH + H+ (R10907, EC 1.1.1.363). Catalysed by glucose-6-phosphate 1-dehydrogenase: zwf.
2. D-Glucono-1,5-lactone 6-phosphate => 6-Phospho-D-gluconate. Reaction R02035 (pgl), as in step 2 of reaction sequence 2.
3. 6-Phospho-D-gluconate => D-Ribulose 5-phosphate. Reaction R01528 or R10221. No gene is listed for this step.
4. D-Ribulose 5-phosphate <=> D-Xylulose 5-phosphate. Reaction R01529 (EHF44_07465), as in step 4 of reaction sequence 1.
5. From the product of step 3: D-Ribulose 5-phosphate <=> D-Ribose 5-phosphate. Reaction R01056 (rpiA), as in step 5 of reaction sequence 1.
6. D-Ribose 5-phosphate + D-Xylulose 5-phosphate <=> Sedoheptulose 7-phosphate + D-Glyceraldehyde 3-phosphate. Reaction R01641 (tkt, EHF44_27375, EHF44_27380), as in step 3 of reaction sequence 1.
7. Sedoheptulose 7-phosphate + D-Glyceraldehyde 3-phosphate <=> D-Erythrose 4-phosphate + D-Fructose 6-phosphate. Reaction R08575 (tal), as in step 2 of reaction sequence 1.
8. D-Erythrose 4-phosphate + D-Xylulose 5-phosphate <=> D-Fructose 6-phosphate + D-Glyceraldehyde 3-phosphate. Reaction R01067 (tkt, EHF44_27375, EHF44_27380), as in step 1 of reaction sequence 1.
9. D-Fructose 6-phosphate <=> alpha-D-Glucose 6-phosphate. alpha-D-Glucose 6-phosphate <=> D-Fructose 6-phosphate (R13199, EC 5.3.1.9). Catalysed by glucose-6-phosphate isomerase: EHF44_14910.
10. alpha-D-Glucose 6-phosphate <=> beta-D-Glucose 6-phosphate (R02739, EC 5.3.1.9). Catalysed by glucose-6-phosphate isomerase: EHF44_14910.

[Further reactions]
D-Fructose 1,6-bisphosphate <=> D-Glyceraldehyde 3-phosphate. D-Fructose 1,6-bisphosphate <=> Glycerone phosphate + D-Glyceraldehyde 3-phosphate (R01068, EC 4.1.2.13). Catalysed by fructose-bisphosphate aldolase, class II: EHF44_02910.
D-Ribose 5-phosphate <=> 5-Phospho-alpha-D-ribose 1-diphosphate. ATP + D-Ribose 5-phosphate <=> AMP + 5-Phospho-alpha-D-ribose 1-diphosphate (R01049, EC 2.7.6.1). Catalysed by ribose-phosphate pyrophosphokinase: EHF44_03930.
2-Dehydro-3-deoxy-D-gluconate => 2-Dehydro-3-deoxy-6-phospho-D-gluconate. ATP + 2-Dehydro-3-deoxy-D-gluconate <=> ADP + 2-Dehydro-3-deoxy-6-phospho-D-gluconate (R01541, EC 2.7.1.45). Catalysed by 2-dehydro-3-deoxygluconokinase: EHF44_25450.
D-Fructose 1,6-bisphosphate => D-Fructose 6-phosphate. D-Fructose 1,6-bisphosphate + H2O <=> D-Fructose 6-phosphate + Orthophosphate (R00762, EC 3.1.3.11). Catalysed by fructose-1,6-bisphosphatase I: EHF44_17995.
alpha-D-Glucose 6-phosphate <=> beta-D-Fructose 6-phosphate (R02740, EC 5.3.1.9). Catalysed by glucose-6-phosphate isomerase: EHF44_14910.
D-Gluconic acid => 6-Phospho-D-gluconate. ATP + D-Gluconic acid <=> ADP + 6-Phospho-D-gluconate (R01737, EC 2.7.1.12). Catalysed by gluconokinase: EHF44_17155.
D-Gluconic acid <=> 2-Keto-D-gluconic acid. D-Gluconic acid + NADP+ <=> 2-Keto-D-gluconic acid + NADPH + H+ (R01739, EC 1.1.1.215). Catalysed by glyoxylate/hydroxypyruvate/2-ketogluconate reductase: EHF44_11135.
D-Gluconic acid => 2-Keto-D-gluconic acid. D-Gluconic acid + FAD <=> 2-Keto-D-gluconic acid + FADH2 (R01741, EC 1.1.99.3). Catalysed by gluconate 2-dehydrogenase alpha chain: EHF44_25325; gluconate 2-dehydrogenase gamma chain: EHF44_25320.
D-Glycerate => 2-Phospho-D-glycerate. D-Glycerate + ATP <=> 2-Phospho-D-glycerate + ADP (R08572, EC 2.7.1.165). Catalysed by glycerate 2-kinase: EHF44_03365, EHF44_06155.
D-Glucono-1,5-lactone => D-Gluconic acid. D-Glucono-1,5-lactone + H2O <=> D-Gluconic acid (R01519, EC 3.1.1.17). Catalysed by gluconolactonase: EHF44_26490.
alpha-D-Ribose 1-phosphate <=> D-Ribose 5-phosphate (R01057, EC 5.4.2.2). Catalysed by phosphomannomutase / phosphoglucomutase: EHF44_09335.
beta-D-Glucose <=> D-Glucono-1,5-lactone. beta-D-Glucose + NAD+ <=> D-Glucono-1,5-lactone + NADH + H+ (R01520, EC 1.1.1.47). Catalysed by glucose 1-dehydrogenase: EHF44_19595.
beta-D-Glucose <=> D-Glucono-1,5-lactone. beta-D-Glucose + NADP+ <=> D-Glucono-1,5-lactone + NADPH + H+ (R01521, EC 1.1.1.47). Catalysed by glucose 1-dehydrogenase: EHF44_19595.
D-Ribose 1,5-bisphosphate => 5-Phospho-alpha-D-ribose 1-diphosphate. D-Ribose 1,5-bisphosphate + ATP <=> 5-Phospho-alpha-D-ribose 1-diphosphate + ADP (R06836, EC 2.7.4.23). Catalysed by ribose 1,5-bisphosphokinase: phnN (EHF44_01790).

[Compounds on the reference map, across all species]
Pyruvate; D-Glucose; D-Fructose 6-phosphate; D-Ribose 5-phosphate; D-Glyceraldehyde 3-phosphate; 5-Phospho-alpha-D-ribose 1-diphosphate; D-Ribose; 3-Phospho-D-glycerate; D-Glucono-1,5-lactone; D-Ribulose 5-phosphate; 2-Dehydro-3-deoxy-D-gluconate; beta-D-Glucose; D-Xylulose 5-phosphate; D-Gluconic acid; D-Glycerate; D-Erythrose 4-phosphate; 6-Phospho-D-gluconate; D-Fructose 1,6-bisphosphate; D-Glyceraldehyde; alpha-D-Ribose 1-phosphate; 2-Phospho-D-glycerate; alpha-D-Glucose 6-phosphate; 2-Deoxy-D-ribose 1-phosphate; 2-Deoxy-D-ribose 5-phosphate; D-Ribose 1,5-bisphosphate; beta-D-Glucose 6-phosphate; D-Ribulose 1,5-bisphosphate; 6-Phospho-2-dehydro-D-gluconate; D-Glucono-1,5-lactone 6-phosphate; Deoxyribose; Sedoheptulose; 2-Amino-2-deoxy-D-gluconate; 2-Dehydro-3-deoxy-6-phospho-D-gluconate; Sedoheptulose 7-phosphate; D-arabino-Hex-3-ulose 6-phosphate; 2-Keto-D-gluconic acid; D-Glucosaminate-6-phosphate

The pathway described above: Pentose phosphate pathway - Cupriavidus pauculus
KEGG pathway cpau00030
Class: Metabolism > Carbohydrate metabolism

The pentose phosphate pathway is a process of glucose turnover that produces NADPH as reducing equivalents and pentoses as essential parts of nucleotides. There are two different phases in the pathway. One is irreversible oxidative phase in which glucose-6P is converted to ribulose-5P by oxidative decarboxylation, and NADPH is generated. The other is reversible non-oxidative phase in which phosphorylated sugars are interconverted to generate xylulose-5P, ribulose-5P, and ribose-5P. Phosphoribosyl pyrophosphate (PRPP) formed from ribose-5P is an activated compound used in the biosynthesis of histidine and purine/pyrimidine nucleotides. This pathway map also shows the Entner-Doudoroff pathway where 6-P-gluconate is dehydrated and then cleaved into pyruvate and glyceraldehyde-3P.

[Modules complete in this genome]
PRPP biosynthesis, ribose-5P => PRPP (M00005)
Pentose phosphate pathway, non-oxidative phase, fructose-6P => ribose-5P (M00007)
Entner-Doudoroff pathway, glucose-6P => glyceraldehyde-3P + pyruvate (M00008)

[Related pathways]
Glycolysis / Gluconeogenesis; Pentose and glucuronate interconversions; Galactose metabolism; Purine metabolism; Pyrimidine metabolism; Histidine metabolism; Glyoxylate and dicarboxylate metabolism; Vitamin B6 metabolism
